Organism: Candidatus Formimonas warabiya. Proteins placed by automatic annotation (unreviewed entries).

Sub-pathway: FMN from riboflavin (ATP route)
Step 1 of 1: riboflavin kinase (EC 2.7.1.26); FAD synthase (EC 2.7.7.2). Genes: DCMF_04865 (A0A3G1L129), DCMF_24515 (A0A3G1L2K7)
  riboflavin + ATP = FMN + ADP + H(+) [RHEA:14357]
  FMN + ATP + H(+) = FAD + diphosphate [RHEA:17237]

Pathway: FMN biosynthesis (cofactor biosynthesis) in Candidatus Formimonas warabiya.
